Pyrimidine salvage in Fannyhessea vaginae FDAARGOS 934

Genome GCF_016026575.1 (Actinomycetota); 6 of 11 orthologous groups present.

- Upp, Uracil phosphoribosyltransferase (COG0035; EC 2.4.2.9): I6G91_RS03960 (WP_006303282.1, 213 aa)
  UMP + diphosphate = 5-phospho-alpha-D-ribose 1-diphosphate + uracil
- PyrR, Uracil phosphoribosyltransferase (COG2065; EC 2.4.2.9): I6G91_RS01755 (WP_006302861.1, 187 aa)
  UMP + diphosphate = 5-phospho-alpha-D-ribose 1-diphosphate + uracil
- NrdB, Ribonucleotide reductase beta subunit (COG0208; EC 1.17.4.1): I6G91_RS04605 (WP_006302211.1, 339 aa)
  a 2'-deoxyribonucleoside 5'-diphosphate + [thioredoxin]-disulfide + H2O = a ribonucleoside 5'-diphosphate + [thioredoxin]-dithiol
- NrdA, Ribonucleotide reductase alpha subunit (COG0209; EC 1.17.4.1): I6G91_RS04595 (WP_010240953.1, 735 aa)
  a 2'-deoxyribonucleoside 5'-diphosphate + [thioredoxin]-disulfide + H2O = a ribonucleoside 5'-diphosphate + [thioredoxin]-dithiol
- Udp, Uridine phosphorylase (COG2820; EC 2.4.2.3): I6G91_RS03215 (WP_006303139.1, 249 aa)
  uridine + phosphate = alpha-D-ribose 1-phosphate + uracil
- URH1, Pyrimidine-specific ribonucleoside hydrolase (COG1957; EC 3.2.2.8): I6G91_RS05175 (WP_010241897.1, 314 aa)
  a pyrimidine ribonucleoside + H2O = a pyrimidine nucleobase + D-ribose
Not found in this genome: Cdd (COG0295), SsnA (COG0402), Udk (COG0572), DeoA (COG0213), Tdk (COG1435)
